TULP11
Organism: Oryza sativa Japonica Group
Protein name: Tubby-like F-box protein 11

Ligands in cell-cell communication lists:
1. Os03g0788600: listed by PlantPhoneDB; from orthologs
2. Os03g0788700: listed by PlantPhoneDB; from orthologs
3. Os07g0160600: listed by PlantPhoneDB; from orthologs
4. Q852N8: listed by PlantPhoneDB; from orthologs